Carbohydrates and related molecules in Nocardia brevicatena NBRC 12119
Subsystem of EMBL GEMs Nocardia brevicatena NBRC 12119, a genome-scale metabolic model of Nocardia brevicatena NBRC 12119. It holds 10 reactions and 5 genes.
The model file names no subsystems; reactions are grouped by the subsystem or pathway that their identifiers have in BiGG, VMH, KEGG or MetaCyc, so a group may be only a fragment of its pathway.

- H2O + NAD+ + Propanal -> 2 H+ + NADH + Propionate (n-C3:0) in the cytosol. Aldehyde dehydrogenase  propanal  NAD, encoded by WP_040842046.1.
- H2O + NAD+ + Aminoacetaldehyde -> Glycine + H+ + NADH in the cytosol. Aldehyde dehydrogenase  aminoacetaldehyde  NAD, encoded by WP_040842046.1.
- H2O + NAD+ + Hexanal -> 2 H+ + Hexanoate (n-C6:0) + NADH in the cytosol. Aldehyde dehydrogenase  hexanal  NAD (EC 1.2.1.3, 1.2.1.36, 1.2.1.48), encoded by WP_040842046.1.
- L-Arabinose + H+ + NADPH <-> NADP+ + L Arabinitol in the cytosol. Arabinose reductase (EC 1.1.1.2, 1.1.1.21), encoded by WP_040833333.1.
- H2O + Cellobiose -> 2 D-Glucose in the extracellular space. Beta glucosidase  cellobiose (EC 3.2.1.21, 3.2.1.74), encoded by WP_040835315.1.
- H2O + Alpha Methyl D glucoside -> D-Glucose + Methanol in the extracellular space. Beta glucosidase  methyl alpha D glucoside (EC 3.2.1.21), encoded by WP_040835315.1.
- H2O + Beta Methylglucoside -> D-Glucose + Methanol in the extracellular space. Beta glucosidase (EC 3.2.1.21), encoded by WP_040835315.1.
- 2 Glyoxylate + H+ -> CO2 + 2 Hydroxy 3 oxopropanoate in the cytosol. Glyoxalate carboligase (EC 4.1.1.47), encoded by WP_040835462.1.
- (R)-Glycerate + NAD+ <-> H+ + NADH + 2 Hydroxy 3 oxopropanoate in the cytosol. 2 hydroxy 3 oxopropionate reductase  NAD (EC 1.1.1, 1.1.1.60), no gene assigned.
- H+ + L-tartrate -> CO2 + (R)-Glycerate in the cytosol. Tartrate decarboxylase (EC 4.1.1.73), encoded by WP_040841619.1.

Genes: WP_040842046.1, WP_040833333.1, WP_040835315.1, WP_040835462.1, WP_040841619.1